# Pyrimidine metabolism - Mollisia scopiformis
KEGG pathway psco00240
Organism: Mollisia scopiformis (Eukaryotes > Fungi > Ascomycetes > Leotiomycetes)
Genes are placed on KEGG's reference pathway by orthology. The organism may not use every step.
Class: Metabolism > Nucleotide metabolism

## Pyrimidine deoxyribonucleotide biosynthesis, UDP => dTTP (module M00938, complete in this genome)
1. UDP => dUDP. dUDP + Thioredoxin disulfide + H2O <=> Thioredoxin + UDP (R02018, EC 1.17.4.1). Catalysed by ribonucleoside-diphosphate reductase subunit M1: LY89DRAFT_692414; ribonucleoside-diphosphate reductase subunit M2: LY89DRAFT_608592.
2. dUDP <=> dUTP. ATP + dUDP <=> ADP + dUTP (R02331, EC 2.7.4.6). Catalysed by nucleoside-diphosphate kinase: LY89DRAFT_684501.
3. dUTP => dUMP. dUTP + H2O <=> dUMP + Diphosphate (R02100, EC 3.6.1.23). Catalysed by dUTP diphosphatase: LY89DRAFT_574655.
4. dUMP => dTMP. dUMP + 5,10-Methylenetetrahydrofolate <=> Dihydrofolate + dTMP (R02101, EC 2.1.1.45). Catalysed by thymidylate synthase: LY89DRAFT_719271.
5. dTMP => dTDP. ATP + dTMP <=> ADP + dTDP (R02094, EC 2.7.4.9). Catalysed by dTMP kinase: LY89DRAFT_645188.
6. dTDP <=> dTTP. ATP + dTDP <=> ADP + dTTP (R02093, EC 2.7.4.6). Catalysed by nucleoside-diphosphate kinase: LY89DRAFT_684501.

## Pyrimidine ribonucleotide biosynthesis, UMP => UDP/UTP,CDP/CTP (module M00052, complete in this genome)
1. UMP <=> UDP. ATP + UMP <=> ADP + UDP (R00158, EC 2.7.4.14). Catalysed by UMP-CMP kinase: LY89DRAFT_680658, LY89DRAFT_738532, LY89DRAFT_789770.
2. UDP <=> UTP. ATP + UDP <=> ADP + UTP (R00156, EC 2.7.4.6). Catalysed by nucleoside-diphosphate kinase: LY89DRAFT_684501.
3. UTP => CTP. ATP + UTP + Ammonia <=> ADP + Orthophosphate + CTP (R00571, EC 6.3.4.2). Catalysed by CTP synthase: LY89DRAFT_690675. Alternatively: ATP + UTP + L-Glutamine + H2O <=> ADP + Orthophosphate + CTP + L-Glutamate (R00573, EC 6.3.4.2). Catalysed by CTP synthase: LY89DRAFT_690675.
4. CTP <=> CDP. ATP + CDP <=> ADP + CTP (R00570, EC 2.7.4.6). Catalysed by nucleoside-diphosphate kinase: LY89DRAFT_684501.

## Deoxyribonucleotide biosynthesis, ADP/GDP/CDP/UDP => dATP/dGTP/dCTP/dUTP (module M00053, complete in this genome)
1. ADP => dADP. dADP + Thioredoxin disulfide + H2O <=> Thioredoxin + ADP (R02017, EC 1.17.4.1). Catalysed by ribonucleoside-diphosphate reductase subunit M1: LY89DRAFT_692414; ribonucleoside-diphosphate reductase subunit M2: LY89DRAFT_608592.
2. dADP => dATP. ATP + dADP <=> ADP + dATP (R01137, EC 2.7.4.6). Catalysed by nucleoside-diphosphate kinase: LY89DRAFT_684501.
3. New starting compound: GDP => dGDP. dGDP + Thioredoxin disulfide + H2O <=> GDP + Thioredoxin (R02019, EC 1.17.4.1). Catalysed by ribonucleoside-diphosphate reductase subunit M1: LY89DRAFT_692414; ribonucleoside-diphosphate reductase subunit M2: LY89DRAFT_608592.
4. dGDP => dGTP. ATP + dGDP <=> ADP + dGTP (R01857, EC 2.7.4.6). Catalysed by nucleoside-diphosphate kinase: LY89DRAFT_684501.
5. New starting compound: CDP => dCDP. dCDP + Thioredoxin disulfide + H2O <=> Thioredoxin + CDP (R02024, EC 1.17.4.1). Catalysed by ribonucleoside-diphosphate reductase subunit M1: LY89DRAFT_692414; ribonucleoside-diphosphate reductase subunit M2: LY89DRAFT_608592.
6. dCDP <=> dCTP. ATP + dCDP <=> ADP + dCTP (R02326, EC 2.7.4.6). Catalysed by nucleoside-diphosphate kinase: LY89DRAFT_684501.
7. New starting compound: UDP => dUDP. Reaction R02018 (LY89DRAFT_692414, LY89DRAFT_608592), as in step 1 of module M00938.
8. dUDP <=> dUTP. Reaction R02331 (LY89DRAFT_684501), as in step 2 of module M00938.

## De novo pyrimidine biosynthesis, glutamine (+ PRPP) => UMP (module M00051, partly present)
1. L-Glutamine => Carbamoyl phosphate. 2 ATP + L-Glutamine + HCO3- + H2O <=> 2 ADP + Orthophosphate + L-Glutamate + Carbamoyl phosphate (R00575, EC 6.3.5.5). Catalysed by carbamoyl-phosphate synthase large subunit: LY89DRAFT_703280; carbamoyl-phosphate synthase small subunit: LY89DRAFT_589842; carbamoyl-phosphate synthase / aspartate carbamoyltransferase: LY89DRAFT_790580.
2. Carbamoyl phosphate => N-Carbamoyl-L-aspartate. Carbamoyl phosphate + L-Aspartate <=> Orthophosphate + N-Carbamoyl-L-aspartate (R01397, EC 2.1.3.2). Catalysed by carbamoyl-phosphate synthase / aspartate carbamoyltransferase: LY89DRAFT_790580.
3. N-Carbamoyl-L-aspartate <=> (S)-Dihydroorotate. (S)-Dihydroorotate + H2O <=> N-Carbamoyl-L-aspartate (R01993, EC 3.5.2.3). Catalysed by dihydroorotase: LY89DRAFT_647393.
4. (S)-Dihydroorotate <=> Orotate. (S)-Dihydroorotate + Fumarate <=> Orotate + Succinate (R01867, EC 1.3.98.1). Catalysed by dihydroorotate dehydrogenase (fumarate): LY89DRAFT_779573. Alternatively: (S)-Dihydroorotate + Quinone <=> Orotate + Hydroquinone (R01868, EC 1.3.5.2). Catalysed by dihydroorotate dehydrogenase: LY89DRAFT_783352.
5. Orotate + 5-Phospho-alpha-D-ribose 1-diphosphate <=> Orotidine 5'-phosphate. Orotidine 5'-phosphate + Diphosphate <=> Orotate + 5-Phospho-alpha-D-ribose 1-diphosphate (R01870, EC 2.4.2.10). Catalysed by orotate phosphoribosyltransferase: LY89DRAFT_633189; uridine monophosphate synthetase: LY89DRAFT_637870.
6. Orotidine 5'-phosphate => UMP. Orotidine 5'-phosphate <=> UMP + CO2 (R00965, EC 4.1.1.23). Catalysed by uridine monophosphate synthetase: LY89DRAFT_637870.

## Further reactions
- 5,6-Dihydrouracil <=> 3-Ureidopropionate. 5,6-Dihydrouracil + H2O <=> 3-Ureidopropionate (R02269, EC 3.5.2.2). Catalysed by dihydropyrimidinase: LY89DRAFT_607199, LY89DRAFT_690902.
- (R)-5,6-Dihydrothymine <=> (R)-3-Ureidoisobutyrate. (R)-5,6-Dihydrothymine + H2O <=> (R)-3-Ureidoisobutyrate (R03055, EC 3.5.2.2). Catalysed by dihydropyrimidinase: LY89DRAFT_607199, LY89DRAFT_690902.
- 3-Oxopropanoate => 3-Hydroxypropanoate. 3-Hydroxypropanoate + NADP+ <=> 3-Oxopropanoate + NADPH + H+ (R09289, EC 1.1.1.-). Catalysed by 3-hydroxy acid dehydrogenase / malonic semialdehyde reductase: LY89DRAFT_612925, LY89DRAFT_692212.
- Uracil => UMP. UMP + Diphosphate <=> Uracil + 5-Phospho-alpha-D-ribose 1-diphosphate (R00966, EC 2.4.2.9). Catalysed by uracil phosphoribosyltransferase: LY89DRAFT_656929, LY89DRAFT_704815, LY89DRAFT_779894.
- UMP => Uridine. UMP + H2O <=> Uridine + Orthophosphate (R00963, EC 3.1.3.5). Catalysed by 5'/3'-nucleotidase: LY89DRAFT_719668.
- Uridine => UMP. ATP + Uridine <=> ADP + UMP (R00964, EC 2.7.1.48). Catalysed by uridine kinase: LY89DRAFT_617218.
- Uracil <=> Pseudouridine 5'-phosphate. Uracil + D-Ribose 5-phosphate <=> Pseudouridine 5'-phosphate + H2O (R01055, EC 4.2.1.70). Catalysed by pseudouridylate synthase / pseudouridine kinase: LY89DRAFT_732237.
- Uridine => UMP. UTP + Uridine <=> UDP + UMP (R00967). Catalysed by uridine kinase: LY89DRAFT_617218.
- Uridine => UMP. GTP + Uridine <=> GDP + UMP (R00968, EC 2.7.1.48). Catalysed by uridine kinase: LY89DRAFT_617218.
- Uridine => UMP. ITP + Uridine <=> IDP + UMP (R00970). Catalysed by uridine kinase: LY89DRAFT_617218.
- Uridine => Uracil. Uridine + H2O <=> Uracil + D-Ribose (R01080, EC 3.2.2.3). Catalysed by uridine nucleosidase: LY89DRAFT_683518.
- Uridine => UMP. dGTP + Uridine <=> dGDP + UMP (R01880). Catalysed by uridine kinase: LY89DRAFT_617218.
- Uridine => UMP. dTTP + Uridine <=> dTDP + UMP (R02097). Catalysed by uridine kinase: LY89DRAFT_617218.
- Uridine => UMP. dCTP + Uridine <=> dCDP + UMP (R02327). Catalysed by uridine kinase: LY89DRAFT_617218.
- Uridine => UMP. dUTP + Uridine <=> dUDP + UMP (R02332). Catalysed by uridine kinase: LY89DRAFT_617218.
- UDP => UMP. UDP + H2O <=> UMP + Orthophosphate (R00155, EC 3.6.1.5). Catalysed by Golgi apyrase: LY89DRAFT_399990.
- dUMP => dUDP. ATP + dUMP <=> ADP + dUDP (R02098, EC 2.7.4.9). Catalysed by dTMP kinase: LY89DRAFT_645188.
- dUMP => Deoxyuridine. dUMP + H2O <=> Deoxyuridine + Orthophosphate (R02102, EC 3.1.3.5, 3.1.3.89). Catalysed by 5'/3'-nucleotidase: LY89DRAFT_719668; 5'-deoxynucleotidase: LY89DRAFT_743832.
- dTMP => Thymidine. dTMP + H2O <=> Thymidine + Orthophosphate (R01569, EC 3.1.3.5, 3.1.3.89). Catalysed by 5'/3'-nucleotidase: LY89DRAFT_719668; 5'-deoxynucleotidase: LY89DRAFT_743832.
- dTDP => dTMP. dTDP + H2O <=> dTMP + Orthophosphate (R02092, EC 3.6.1.5). Catalysed by Golgi apyrase: LY89DRAFT_399990.
- dTTP => dTDP. dTTP + H2O <=> dTDP + Orthophosphate (R02095, EC 3.6.1.5). Catalysed by Golgi apyrase: LY89DRAFT_399990.
- dTTP => dTMP. dTTP + H2O <=> dTMP + Diphosphate (R11323, EC 3.6.1.-). Catalysed by nucleoside triphosphate pyrophosphatase: LY89DRAFT_713087.
- UTP => UDP. UTP + H2O <=> UDP + Orthophosphate (R00159, EC 3.6.1.5). Catalysed by Golgi apyrase: LY89DRAFT_399990.
- UTP => UMP. UTP + H2O <=> UMP + Diphosphate (R00662, EC 3.6.1.-). Catalysed by nucleoside triphosphate pyrophosphatase: LY89DRAFT_713087.
- CTP => CMP. CTP + H2O <=> CMP + Diphosphate (R00515, EC 3.6.1.-). Catalysed by nucleoside triphosphate pyrophosphatase: LY89DRAFT_713087.
- Cytosine => Uracil. Cytosine + H2O <=> Uracil + Ammonia (R00974, EC 3.5.4.1). Catalysed by cytosine/creatinine deaminase: LY89DRAFT_574866.
- Cytidine => CMP. ATP + Cytidine <=> ADP + CMP (R00513, EC 2.7.1.48). Catalysed by uridine kinase: LY89DRAFT_617218.
- CMP => Cytidine. CMP + H2O <=> Cytidine + Orthophosphate (R00511, EC 3.1.3.5). Catalysed by 5'/3'-nucleotidase: LY89DRAFT_719668.
- Cytidine => CMP. UTP + Cytidine <=> UDP + CMP (R00516). Catalysed by uridine kinase: LY89DRAFT_617218.
- CMP <=> CDP. ATP + CMP <=> ADP + CDP (R00512, EC 2.7.4.14). Catalysed by UMP-CMP kinase: LY89DRAFT_680658, LY89DRAFT_738532, LY89DRAFT_789770.
- CDP => CMP. CDP + H2O <=> CMP + Orthophosphate (R00514, EC 3.6.1.5). Catalysed by Golgi apyrase: LY89DRAFT_399990.
- dCMP => dUMP. dCMP + H2O <=> dUMP + Ammonia (R01663, EC 3.5.4.12). Catalysed by dCMP deaminase: LY89DRAFT_648126.
- dCMP => Deoxycytidine. dCMP + H2O <=> Deoxycytidine + Orthophosphate (R01664, EC 3.1.3.5, 3.1.3.89). Catalysed by 5'/3'-nucleotidase: LY89DRAFT_719668; 5'-deoxynucleotidase: LY89DRAFT_743832.
- dCMP <=> dCDP. ATP + dCMP <=> ADP + dCDP (R01665, EC 2.7.4.14). Catalysed by UMP-CMP kinase: LY89DRAFT_680658, LY89DRAFT_738532, LY89DRAFT_789770.
- 2'-Deoxy-5-hydroxymethylcytidine-5'-diphosphate => 2'-Deoxy-5-hydroxymethylcytidine-5'-triphosphate. 2'-Deoxy-5-hydroxymethylcytidine-5'-diphosphate + ATP <=> 2'-Deoxy-5-hydroxymethylcytidine-5'-triphosphate + ADP (R00139, EC 2.7.4.6). Catalysed by nucleoside-diphosphate kinase: LY89DRAFT_684501.
- Deoxycytidine => Deoxyuridine. Deoxycytidine + H2O <=> Deoxyuridine + Ammonia (R02485, EC 3.5.4.5). Catalysed by cytidine deaminase: LY89DRAFT_688971.
- Cytidine => CMP. GTP + Cytidine <=> GDP + CMP (R00517, EC 2.7.1.48). Catalysed by uridine kinase: LY89DRAFT_617218.
- Cytidine => CMP. dATP + Cytidine <=> dADP + CMP (R01548). Catalysed by uridine kinase: LY89DRAFT_617218.
- Cytidine => Uridine. Cytidine + H2O <=> Uridine + Ammonia (R01878, EC 3.5.4.5). Catalysed by cytidine deaminase: LY89DRAFT_688971.
- Cytidine => CMP. dGTP + Cytidine <=> dGDP + CMP (R02091). Catalysed by uridine kinase: LY89DRAFT_617218.
- Cytidine => CMP. dCTP + Cytidine <=> dCDP + CMP (R02371). Catalysed by uridine kinase: LY89DRAFT_617218.
- Cytidine => CMP. dUTP + Cytidine <=> dUDP + CMP (R02372). Catalysed by uridine kinase: LY89DRAFT_617218.
- CTP => CDP. CTP + H2O <=> CDP + Orthophosphate (R00569, EC 3.6.1.5). Catalysed by Golgi apyrase: LY89DRAFT_399990.
- 5-Methylcytosine => Thymine. 5-Methylcytosine + H2O <=> Thymine + Ammonia (R01411, EC 3.5.4.1). Catalysed by cytosine/creatinine deaminase: LY89DRAFT_574866.
- Pseudouridine => Pseudouridine 5'-phosphate. ATP + Pseudouridine <=> ADP + Pseudouridine 5'-phosphate (R03315, EC 2.7.1.83). Catalysed by pseudouridylate synthase / pseudouridine kinase: LY89DRAFT_732237.
- 3'-UMP => Uridine. 3'-UMP + H2O <=> Uridine + Orthophosphate (R01877, EC 3.1.3.6). Catalysed by 5'/3'-nucleotidase: LY89DRAFT_719668.
- 3'-CMP => Cytidine. 3'-CMP + H2O <=> Cytidine + Orthophosphate (R02370, EC 3.1.3.6). Catalysed by 5'/3'-nucleotidase: LY89DRAFT_719668.

## Compounds on the reference map, across all species
UDP; DNA; RNA; CMP; CTP; L-Glutamine; UTP; Urea; beta-Alanine; UMP; Uracil; CDP; 5-Phospho-alpha-D-ribose 1-diphosphate; Carbamoyl phosphate; Thymine; Thymidine; 3-Oxopropanoate; dCMP; Orotate; Uridine; (S)-Dihydroorotate; dTDP; dTMP; dUMP; Cytosine; Malonate; 5,6-Dihydrouracil; N-Carbamoyl-L-aspartate; dCTP; dTTP; dUTP; Cytidine; Deoxyuridine; 2-Deoxy-D-ribose 1-phosphate; dCDP; Barbiturate; Deoxycytidine; 3',5'-Cyclic CMP; 3-Hydroxypropanoate; Orotidine 5'-phosphate; Pseudouridine 5'-phosphate; (R)-3-Amino-2-methylpropanoate; dUDP; 3'-UMP; Carbamate; Pseudouridine; Methylmalonate; 2',3'-Cyclic CMP; 2',3'-Cyclic UMP; 5-Methylcytosine; 3-Ureidopropionate; 5-Hydroxymethyldeoxycytidylate; 5-Methylbarbiturate; 3'-CMP; P1,P4-Bis(5'-uridyl) tetraphosphate; 2'-Deoxy-5-hydroxymethylcytidine-5'-diphosphate; 2'-Deoxy-5-hydroxymethylcytidine-5'-triphosphate; 3-Oxo-3-ureidopropanoate; (Z)-3-Ureidoacrylate peracid; (Z)-3-Peroxyaminoacrylate; Aminoacrylate; Ureidoacrylate; 3-Oxo-3-ureidoisobutyrate; (R)-5,6-Dihydrothymine; (R)-3-Ureidoisobutyrate; 3',5'-Cyclic UMP

## Modules complete in this genome
- Pyrimidine ribonucleotide biosynthesis, UMP => UDP/UTP,CDP/CTP (M00052)
- Deoxyribonucleotide biosynthesis, ADP/GDP/CDP/UDP => dATP/dGTP/dCTP/dUTP (M00053)
- Pyrimidine deoxyribonucleotide biosynthesis, UDP => dTTP (M00938)

## Related pathways
- Pentose phosphate pathway; Arginine biosynthesis; Alanine, aspartate and glutamate metabolism; Valine, leucine and isoleucine degradation; beta-Alanine metabolism
